# Pentose phosphate pathway - Ruegeria conchae
KEGG pathway rcon00030
Organism: Ruegeria conchae (Prokaryotes > Bacteria > Alphaproteobacteria > Ruegeria)
Projected from a reference pathway through KEGG orthologs, so not all of it need apply to this organism.
Class: Metabolism > Carbohydrate metabolism

Pentose phosphate pathway, non-oxidative phase, fructose-6P => ribose-5P (module M00007, complete in this genome):
1) D-Fructose 6-phosphate + D-Glyceraldehyde 3-phosphate <=> D-Erythrose 4-phosphate + D-Xylulose 5-phosphate (R01067, EC 2.2.1.1). Catalysed by transketolase: tkt (K3740_07830).
2) D-Erythrose 4-phosphate + D-Fructose 6-phosphate <=> Sedoheptulose 7-phosphate + D-Glyceraldehyde 3-phosphate. Sedoheptulose 7-phosphate + D-Glyceraldehyde 3-phosphate <=> D-Erythrose 4-phosphate + D-Fructose 6-phosphate (R08575, EC 2.2.1.2). Catalysed by transaldolase: fsa (K3740_14235), fsa (K3740_20250).
3) Sedoheptulose 7-phosphate + D-Glyceraldehyde 3-phosphate <=> D-Ribose 5-phosphate + D-Xylulose 5-phosphate (R01641, EC 2.2.1.1). Catalysed by transketolase: tkt.
4) D-Xylulose 5-phosphate <=> D-Ribulose 5-phosphate. D-Ribulose 5-phosphate <=> D-Xylulose 5-phosphate (R01529, EC 5.1.3.1). Catalysed by ribulose-phosphate 3-epimerase: rpe (K3740_14865).
5) D-Ribulose 5-phosphate <=> D-Ribose 5-phosphate. D-Ribose 5-phosphate <=> D-Ribulose 5-phosphate (R01056, EC 5.3.1.6). Catalysed by ribose 5-phosphate isomerase A: rpiA (K3740_06340).

Entner-Doudoroff pathway, glucose-6P => glyceraldehyde-3P + pyruvate (module M00008, complete in this genome):
1) beta-D-Glucose 6-phosphate => D-Glucono-1,5-lactone 6-phosphate. beta-D-Glucose 6-phosphate + NADP+ <=> D-Glucono-1,5-lactone 6-phosphate + NADPH + H+ (R02736, EC 1.1.1.363, 1.1.1.49). Catalysed by glucose-6-phosphate 1-dehydrogenase: zwf (K3740_09305), zwf (K3740_13870).
2) D-Glucono-1,5-lactone 6-phosphate => 6-Phospho-D-gluconate. D-Glucono-1,5-lactone 6-phosphate + H2O <=> 6-Phospho-D-gluconate (R02035, EC 3.1.1.31). Catalysed by 6-phosphogluconolactonase: pgl (K3740_09300).
3) 6-Phospho-D-gluconate => 2-Dehydro-3-deoxy-6-phospho-D-gluconate. 6-Phospho-D-gluconate <=> 2-Dehydro-3-deoxy-6-phospho-D-gluconate + H2O (R02036, EC 4.2.1.12). Catalysed by phosphogluconate dehydratase: edd (K3740_13865).
4) 2-Dehydro-3-deoxy-6-phospho-D-gluconate <=> D-Glyceraldehyde 3-phosphate + Pyruvate (R05605, EC 4.1.2.14). Catalysed by 2-dehydro-3-deoxyphosphogluconate aldolase / (4S)-4-hydroxy-2-oxoglutarate aldolase: K3740_13860.

Pentose phosphate pathway (Pentose phosphate cycle) (module M00004, partly present):
1) beta-D-Glucose 6-phosphate => D-Glucono-1,5-lactone 6-phosphate. Reaction R02736 (zwf), as in step 1 of module M00008. Alternatively: beta-D-Glucose 6-phosphate + NAD+ <=> D-Glucono-1,5-lactone 6-phosphate + NADH + H+ (R10907, EC 1.1.1.363). Catalysed by glucose-6-phosphate 1-dehydrogenase: zwf.
2) D-Glucono-1,5-lactone 6-phosphate => 6-Phospho-D-gluconate. Reaction R02035 (pgl), as in step 2 of module M00008.
3) 6-Phospho-D-gluconate => D-Ribulose 5-phosphate. Reaction R01528 or R10221. No gene is listed for this step.
4) D-Ribulose 5-phosphate <=> D-Xylulose 5-phosphate. Reaction R01529 (rpe), as in step 4 of module M00007.
5) From the product of step 3: D-Ribulose 5-phosphate <=> D-Ribose 5-phosphate. Reaction R01056 (rpiA), as in step 5 of module M00007.
6) D-Ribose 5-phosphate + D-Xylulose 5-phosphate <=> Sedoheptulose 7-phosphate + D-Glyceraldehyde 3-phosphate. Reaction R01641 (tkt), as in step 3 of module M00007.
7) Sedoheptulose 7-phosphate + D-Glyceraldehyde 3-phosphate <=> D-Erythrose 4-phosphate + D-Fructose 6-phosphate. Reaction R08575 (fsa), as in step 2 of module M00007.
8) D-Erythrose 4-phosphate + D-Xylulose 5-phosphate <=> D-Fructose 6-phosphate + D-Glyceraldehyde 3-phosphate. Reaction R01067 (tkt), as in step 1 of module M00007.
9) D-Fructose 6-phosphate <=> alpha-D-Glucose 6-phosphate. alpha-D-Glucose 6-phosphate <=> D-Fructose 6-phosphate (R13199, EC 5.3.1.9). Catalysed by glucose-6-phosphate isomerase: pgi (K3740_09295).
10) alpha-D-Glucose 6-phosphate <=> beta-D-Glucose 6-phosphate (R02739, EC 5.3.1.9). Catalysed by glucose-6-phosphate isomerase: pgi.

Further reactions:
  D-Fructose 1,6-bisphosphate <=> D-Glyceraldehyde 3-phosphate. D-Fructose 1,6-bisphosphate <=> Glycerone phosphate + D-Glyceraldehyde 3-phosphate (R01068, EC 4.1.2.13). Catalysed by fructose-bisphosphate aldolase, class I: K3740_07985; fructose-bisphosphate aldolase, class II: K3740_17200.
  D-Ribose 5-phosphate <=> 5-Phospho-alpha-D-ribose 1-diphosphate. ATP + D-Ribose 5-phosphate <=> AMP + 5-Phospho-alpha-D-ribose 1-diphosphate (R01049, EC 2.7.6.1). Catalysed by ribose-phosphate pyrophosphokinase: K3740_13510.
  2-Dehydro-3-deoxy-D-gluconate => 2-Dehydro-3-deoxy-6-phospho-D-gluconate. ATP + 2-Dehydro-3-deoxy-D-gluconate <=> ADP + 2-Dehydro-3-deoxy-6-phospho-D-gluconate (R01541, EC 2.7.1.45). Catalysed by 2-dehydro-3-deoxygluconokinase: K3740_04630, K3740_04740, K3740_12340.
  D-Fructose 1,6-bisphosphate => D-Fructose 6-phosphate. D-Fructose 1,6-bisphosphate + H2O <=> D-Fructose 6-phosphate + Orthophosphate (R00762, EC 3.1.3.11). Catalysed by fructose-1,6-bisphosphatase II / sedoheptulose-1,7-bisphosphatase: glpX (K3740_11090).
  alpha-D-Glucose 6-phosphate <=> beta-D-Fructose 6-phosphate (R02740, EC 5.3.1.9). Catalysed by glucose-6-phosphate isomerase: pgi.
  D-Ribose <=> D-Ribose 5-phosphate. ATP + D-Ribose <=> ADP + D-Ribose 5-phosphate (R01051, EC 2.7.1.15). Catalysed by ribokinase: K3740_18295.
  alpha-D-Ribose 1-phosphate <=> D-Ribose 5-phosphate (R01057, EC 5.4.2.2, 5.4.2.7). Catalysed by phosphopentomutase: K3740_05535; phosphomannomutase / phosphoglucomutase: K3740_13175.
  2-Deoxy-D-ribose 1-phosphate <=> 2-Deoxy-D-ribose 5-phosphate (R02749, EC 5.4.2.7). Catalysed by phosphopentomutase: K3740_05535.
  2-Deoxy-D-ribose 5-phosphate <=> D-Glyceraldehyde 3-phosphate. 2-Deoxy-D-ribose 5-phosphate <=> D-Glyceraldehyde 3-phosphate + Acetaldehyde (R01066, EC 4.1.2.4). Catalysed by deoxyribose-phosphate aldolase: deoC (K3740_16425).
  Deoxyribose <=> 2-Deoxy-D-ribose 5-phosphate. 2-Deoxy-D-ribose 5-phosphate + ADP <=> Deoxyribose + ATP (R02750, EC 2.7.1.15). Catalysed by ribokinase: K3740_18295.

Modules complete in this genome:
  Glucuronate degradation, glucuronate => pyruvate + glyceraldehyde-3P (M00061)
  PRPP biosynthesis, ribose-5P => PRPP (M00005)
  Pentose phosphate pathway, non-oxidative phase, fructose-6P => ribose-5P (M00007)
  Entner-Doudoroff pathway, glucose-6P => glyceraldehyde-3P + pyruvate (M00008)
